One subsystem of EMBL GEMs Limnoraphis robusta CS 951, a genome-scale metabolic model of Limnoraphis robusta CS 951: 13 reactions and 22 genes.
The model file names no subsystems; reactions are grouped by the subsystem or pathway that their identifiers have in BiGG, VMH, KEGG or MetaCyc, so a group may be only a fragment of its pathway.

- ATP [cytosol] + H2O [cytosol] + Calcium [extracellular space] => ADP [cytosol] + Calcium [cytosol] + H+ [cytosol] + Phosphate [cytosol]. Calcium transport via ABC system (EC 3.6.3.8), encoded by WP_046276451.1.
- 4 H+ [cytosol] + 0.5 O2 [periplasm] + 2 Ferrocytochrome c6 [periplasm] => 2 H+ [periplasm] + H2O [periplasm] + 2 Ferricytochrome c6 [periplasm]. Cytochrome c oxidase, synechocystis (2 protons), encoded by WP_046276819.1 and WP_046280020.1 and WP_049559449.1.
- 0.5 O2 + Plastoquinol => H2O + Plastoquinone in the periplasm. Cytochrome oxidase bd (plastocianine-8  2 protons) (periplasm), encoded by WP_046276822.1 and WP_046276823.1.
- Ubiquinone-8 [cytosol] + D-Glucose [periplasm] + H2O [periplasm] => Ubiquinol-8 [cytosol] + D-Gluconate [periplasm] + H+ [periplasm]. Glucose dehydrogenase (ubiquinone-8 as acceptor) (periplasm), encoded by WP_046279293.1 or WP_082172563.1.
- H+ + Menaquinone 8 + NADH => Menaquinol 8 + NAD+ in the cytosol. NADH dehydrogenase (menaquinone-8 & 0 protons), encoded by WP_046278285.1 or WP_046278388.1.
- H+ + NADH + Ubiquinone-8 => NAD+ + Ubiquinol-8 in the cytosol. NADH dehydrogenase (ubiquinone-8 ), encoded by WP_046276942.1 or WP_046278285.1 or WP_046278388.1 or WP_046281499.1.
- H+ + NADPH + Ubiquinone-8 => NADP+ + Ubiquinol-8 in the cytosol. NADPH Quinone Reductase (Ubiquinone-8), encoded by WP_049561661.1.
- NAD+ + NADPH => NADH + NADP+ in the cytosol. NAD transhydrogenase (EC 1.6.1.3), encoded by (WP_046281881.1 and WP_046281883.1) or (WP_046281881.1 and WP_046281882.1 and WP_046281883.1).
- Ubiquinone-8 + Succinate => Fumarate + Ubiquinol-8 in the cytosol. Succinate dehydrogenase (irreversible), encoded by WP_046278463.1 and WP_046279219.1.
- NADH [cytosol] + NADP+ [cytosol] + 2 H+ [periplasm] => 2 H+ [cytosol] + NAD+ [cytosol] + NADPH [cytosol]. NAD(P) transhydrogenase (periplasm) (EC 1.6.1.1), encoded by WP_046281881.1 and WP_046281883.1.
- H+ + NADPH + Oxidized thioredoxin => NADP+ + Reduced thioredoxin in the cytosol. Thioredoxin reductase (NADPH) (EC 1.8.1.9), encoded by WP_046276998.1 or WP_046277245.1 or WP_046279805.1 or (WP_046276998.1 and WP_046277245.1) or (WP_046277245.1 and WP_046279805.1) or (WP_046279805.1 and WP_082172463.1).
- 2-Demethylmenaquinone 8 + H+ + NADH => 2-Demethylmenaquinol 8 + NAD+ in the cytosol. NADH dehydrogenase (demethylmenaquinone-8 & 0 protons), encoded by WP_046278285.1 or WP_046278388.1.
- 2-Demethylmenaquinol 8 [cytosol] + 2 H+ [periplasm] + Thiosulfate [periplasm] => 2-Demethylmenaquinone 8 [cytosol] + 2 H+ [cytosol] + Hydrogen sulfide [periplasm] + Sulfite [periplasm]. Thiosulfate Dehydrogenase Demethylmenaquinol 8  periplasm, no gene assigned.

Genes: WP_046276451.1, WP_046276819.1, WP_046280020.1, WP_049559449.1, WP_046276822.1, WP_046276823.1, WP_046279293.1, WP_082172563.1, WP_046278285.1, WP_046278388.1, WP_046276942.1, WP_046281499.1, WP_049561661.1, WP_046281881.1, WP_046281883.1, WP_046281882.1, WP_046278463.1, WP_046279219.1, WP_046276998.1, WP_046277245.1, WP_046279805.1, WP_082172463.1

Subsystem: Oxidative Phosphorylation